Entner-Doudoroff pathway in Shimwellia blattae DSM 4481 NBRC 105725

Genome GCF_000262305.1 (Gammaproteobacteria); 1 of 1 orthologous groups present.

- Eda, 2-keto-3-deoxy-6-phosphogluconate aldolase (COG0800; EC 4.1.2.14): EBL_RS00035 (WP_002443742.1, 210 aa), EBL_RS11160 (WP_002440350.1, 213 aa)
